Pathways of neurodegeneration - multiple diseases - Miniopterus natalensis (Natal long-fingered bat) (part 2 of 2)
KEGG pathway mna05022
Organism: Miniopterus natalensis (Natal long-fingered bat) (Eukaryotes > Animals > Mammals > Chiroptera)
Projected from a reference pathway through KEGG orthologs, so not all of it need apply to this organism.

[Genes]
  NDUFA9 (107538925): NADH dehydrogenase (ubiquinone) 1 alpha subcomplex subunit 9 [K03953]
  NDUFA10 (107530036): NADH dehydrogenase (ubiquinone) 1 alpha subcomplex subunit 10 [K03954]
  NDUFAB1 (107544741): NADH dehydrogenase (ubiquinone) 1 alpha/beta subcomplex 1, acyl-carrier protein [K03955]
  NDUFA11 (107525744): NADH dehydrogenase (ubiquinone) 1 alpha subcomplex subunit 11 [K03956]
  NDUFB1 (107531597): NADH dehydrogenase (ubiquinone) 1 beta subcomplex subunit 1 [K03957]
  NDUFB2 (107531090): NADH dehydrogenase (ubiquinone) 1 beta subcomplex subunit 2 [K03958]
  NDUFB3 (107533940): NADH dehydrogenase (ubiquinone) 1 beta subcomplex subunit 3 [K03959]
  NDUFB4 (107527222): NADH dehydrogenase (ubiquinone) 1 beta subcomplex subunit 4 [K03960]
  NDUFB5 (107541115): NADH dehydrogenase (ubiquinone) 1 beta subcomplex subunit 5 [K03961]
  NDUFB6 (107545037): NADH dehydrogenase (ubiquinone) 1 beta subcomplex subunit 6 [K03962]
  NDUFB7 (107542370): NADH dehydrogenase (ubiquinone) 1 beta subcomplex subunit 7 [K03963]
  NDUFB8 (107542596): NADH dehydrogenase (ubiquinone) 1 beta subcomplex subunit 8 [K03964]
  NDUFB9 (107539525): NADH dehydrogenase (ubiquinone) 1 beta subcomplex subunit 9 [K03965]
  NDUFB10 (107533387): NADH dehydrogenase (ubiquinone) 1 beta subcomplex subunit 10 [K03966]
  NDUFC1 (107534919): NADH dehydrogenase (ubiquinone) 1 subunit C1 [K03967]
  NDUFC2 (107524435): NADH dehydrogenase (ubiquinone) 1 subunit C2 [K03968]
  CHRM1 (107539778): muscarinic acetylcholine receptor M1 [K04129]
  CHRM3 (107542477): muscarinic acetylcholine receptor M3 [K04131]
  CHRM5 (107526945): muscarinic acetylcholine receptor M5 [K04133]
  GPR37 (107537311): prosaposin receptor GPR37 [K04243]
  PPP3CC (107536108): serine/threonine-protein phosphatase 2B catalytic subunit gamma isoform isoform X1 [K04348; EC 3.1.3.16]
  PPP3CA (107545505): serine/threonine-protein phosphatase 2B catalytic subunit alpha isoform isoform X1 [K04348; EC 3.1.3.16]
  PPP3CB (107545813): serine/threonine-protein phosphatase 2B catalytic subunit beta isoform isoform X1 [K04348; EC 3.1.3.16]
  BDNF (107531942): brain-derived neurotrophic factor isoform X1 [K04355]
  BRAF (107531103): serine/threonine-protein kinase B-raf isoform X1 [K04365; EC 2.7.11.1]
  RAF1 (107534729): RAF proto-oncogene serine/threonine-protein kinase [K04366; EC 2.7.11.1]
  MAP2K1 (107533801): dual specificity mitogen-activated protein kinase kinase 1 [K04368; EC 2.7.12.2]
  MAP2K2 (107525695): dual specificity mitogen-activated protein kinase kinase 2 [K04369; EC 2.7.12.2]
  MAPK1 (107530451): mitogen-activated protein kinase 1 [K04371; EC 2.7.11.24]
  MAPK3 (107541504): LOW QUALITY PROTEIN: mitogen-activated protein kinase 3 [K04371; EC 2.7.11.24]
  ATF4 (107531265): cyclic AMP-dependent transcription factor ATF-4 [K04374]
  MAPT (107530997): microtubule-associated protein tau isoform X1 [K04380]
  IL1A (107528654): interleukin-1 alpha [K04383]
  AXIN2 (107538303): axin-2 isoform X1 [K04385]
  FASLG (107543787): tumor necrosis factor ligand superfamily member 6 [K04389]
  FAS (107543257): tumor necrosis factor receptor superfamily member 6 [K04390]
  RAC1 (107537599): LOW QUALITY PROTEIN: ras-related C3 botulinum toxin substrate 1 [K04392]
  CASP7 (107536472): caspase-7 [K04397; EC 3.4.22.60]
  CASP8 (107533931): caspase-8 [K04398; EC 3.4.22.61]
  CASP9 (107531542): caspase-9 [K04399; EC 3.4.22.62]
  MAP3K10 (107534150): mitogen-activated protein kinase kinase kinase 10 [K04418; EC 2.7.11.25]
  MAP3K5 (107530984): mitogen-activated protein kinase kinase kinase 5 [K04426; EC 2.7.11.25]
  MAP2K7 (107529906): dual specificity mitogen-activated protein kinase kinase 7 isoform X1 [K04431; EC 2.7.12.2]
  MAP2K3 (107542219): dual specificity mitogen-activated protein kinase kinase 3 [K04432; EC 2.7.12.2]
  MAP2K6 (107528394): dual specificity mitogen-activated protein kinase kinase 6 isoform X1 [K04433; EC 2.7.12.2]
  MAPK8 (107527953): mitogen-activated protein kinase 8 isoform X1 [K04440; EC 2.7.11.24]
  MAPK9 (107528432): mitogen-activated protein kinase 9 isoform X1 [K04440; EC 2.7.11.24]
  MAPK10 (107537133): mitogen-activated protein kinase 10 isoform X1 [K04440; EC 2.7.11.24]
  MAPK12 (107536041): mitogen-activated protein kinase 12 [K04441; EC 2.7.11.24]
  MAPK11 (107536051): mitogen-activated protein kinase 11 [K04441; EC 2.7.11.24]
  MAPK13 (107545565): mitogen-activated protein kinase 13 [K04441; EC 2.7.11.24]
  MAPK14 (107545613): mitogen-activated protein kinase 14 isoform X1 [K04441; EC 2.7.11.24]
  DDIT3 (107546204): DNA damage-inducible transcript 3 protein [K04452]
  PSEN1 (107533468): presenilin-1 isoform X1 [K04505; EC 3.4.23.-]
  CAMK2D (107527851): calcium/calmodulin-dependent protein kinase type II subunit delta isoform X1 [K04515; EC 2.7.11.17]
  CAMK2A (107535228): calcium/calmodulin-dependent protein kinase type II subunit alpha isoform X1 [K04515; EC 2.7.11.17]
  CAMK2B (107542053): calcium/calmodulin-dependent protein kinase type II subunit beta [K04515; EC 2.7.11.17]
  CAMK2G (107545830): calcium/calmodulin-dependent protein kinase type II subunit gamma isoform X1 [K04515; EC 2.7.11.17]
  IL1B (107528631): interleukin-1 beta [K04519]
  APP (107525473): amyloid beta A4 protein [K04520]
  PSEN2 (107528344): presenilin 2 [K04522; EC 3.4.23.-]
  SNCA (107529718): alpha-synuclein [K04528]
  HTT (107524070): huntingtin isoform X1 [K04533]
  UBE2L3 (107530540): ubiquitin-conjugating enzyme E2 L3 isoform X1 [K04552; EC 2.3.2.23]
  107531228: ubiquitin-conjugating enzyme E2 L3-like [K04552; EC 2.3.2.23]
  107531279: ubiquitin-conjugating enzyme E2 L3-like [K04552; EC 2.3.2.23]
  UBE2L6 (107527712): ubiquitin/ISG15-conjugating enzyme E2 L6 isoform X1 [K04553; EC 2.3.2.23]
  UBE2J2 (107543702): ubiquitin-conjugating enzyme E2 J2 [K04554; EC 2.3.2.23]
  UBE2G2 (107537476): ubiquitin-conjugating enzyme E2 G2 [K04555; EC 2.3.2.23]
  PRKN (107535732): E3 ubiquitin-protein ligase parkin [K04556; EC 2.3.2.31]
  SEPTIN5 (107530561): septin-5 [K04557]
  SNCAIP (107540902): synphilin-1 [K04558]
  HIP1 (107526533): huntingtin interacting protein 1 [K04559]
  STX1A (107526540): syntaxin 1A [K04560]
  SOD1 (107533495): superoxide dismutase [Cu-Zn] [K04565; EC 1.15.1.1]
  CCS (107533598): copper chaperone for superoxide dismutase [K04569]
  BCL2L1 (107527777): bcl-2-like protein 1 [K04570]
  NEFL (107538044): neurofilament light polypeptide [K04572]
  NEFM (107538041): neurofilament medium polypeptide [K04573]
  NEFH (107526229): neurofilament heavy polypeptide [K04574]
  ALS2 (107533949): amyotrophic lateral sclerosis 2 protein [K04575]
  GRM1 (107545737): metabotropic glutamate receptor 1 isoform X1 [K04603]
  GRM5 (107532400): metabotropic glutamate receptor 5 [K04604]
  GNAQ (107544926): guanine nucleotide-binding protein G(q) subunit alpha [K04634]
  IFT57 (107523953): intraflagellar transport protein 57 homolog isoform X1 [K04638]
  DCTN1 (107529260): dynactin subunit 1 isoform X1 [K04648]
  BID (107537702): LOW QUALITY PROTEIN: BH3-interacting domain death agonist [K04726]
  RELA (107533544): transcription factor p65 [K04735]
  107532383: caspase-12-like isoform X1 [K04741; EC 3.4.22.-]
  107527910: nicotinic acetylcholine receptor alpha-7 [K04809]
  CACNA1B (107536136): voltage-dependent N-type calcium channel subunit alpha-1B [K04849]
  CACNA1C (107546425): voltage-dependent L-type calcium channel subunit alpha-1C isoform X1 [K04850]
  CACNA1D (107534931): voltage-dependent L-type calcium channel subunit alpha-1D isoform X1 [K04851]
  CACNA1F (107541372): LOW QUALITY PROTEIN: voltage-dependent L-type calcium channel subunit alpha-1F [K04853]
  CACNA1S (107536018): voltage-dependent L-type calcium channel subunit alpha-1S [K04857]
  ITPR1 (107529142): inositol 1,4,5-trisphosphate receptor type 1 [K04958]
  ITPR2 (107525255): inositol 1,4,5-trisphosphate receptor type 2 [K04959]
  ITPR3 (107541588): inositol 1,4,5-trisphosphate receptor type 3 [K04960]
  RYR1 (107532181): ryanodine receptor 1 [K04961]
  107527206: ryanodine receptor 2 [K04962]
  RYR2 (107542403): ryanodine receptor 2 [K04962]
  RYR3 (107526989): ryanodine receptor 3 [K04963]
  TRPC3 (107528422): transient receptor potential cation channel subfamily C member 3 [K04966]
  SLC6A3 (107536458): sodium-dependent dopamine transporter [K05036]
  TNFRSF1B (107531534): tumor necrosis factor receptor superfamily member 1B [K05141]
  GRIA1 (107537716): glutamate receptor 1 isoform X1 [K05197]
  GRIA2 (107527540): glutamate receptor 2 isoform X1 [K05198]
  GRIA3 (107524995): glutamate receptor 3 [K05199]
  GRIA4 (107532917): glutamate receptor 4 isoform X1 [K05200]
  GRIN1 (107536149): LOW QUALITY PROTEIN: glutamate receptor ionotropic, NMDA 1 [K05208]
  GRIN2A (107525462): glutamate receptor ionotropic, NMDA 2A isoform X1 [K05209]
  GRIN2B (107525331): glutamate receptor ionotropic, NMDA 2B [K05210]
  GRIN2C (107542924): glutamate receptor ionotropic, NMDA 2C [K05211]
  GRIN2D (107531815): glutamate receptor ionotropic, NMDA 2D [K05212]
  IL6 (107540295): interleukin-6 [K05405]
  TBK1 (107527094): serine/threonine-protein kinase TBK1 isoform X1 [K05410; EC 2.7.11.10]
  CSF1 (107545236): macrophage colony-stimulating factor 1 [K05453]
  UCHL1 (107532405): ubiquitin carboxyl-terminal hydrolase isozyme L1 [K05611; EC 3.4.19.12]
  PRNP (107536389): major prion protein [K05634]
  PARK7 (107538443): protein deglycase DJ-1 [K05687; EC 3.5.1.124]
  PINK1 (107538319): serine/threonine-protein kinase PINK1, mitochondrial [K05688; EC 2.7.11.1]
  ATP2A3 (107528003): sarcoplasmic/endoplasmic reticulum calcium ATPase 3 [K05853; EC 7.2.2.10]
  ATP2A2 (107529595): sarcoplasmic/endoplasmic reticulum calcium ATPase 2 [K05853; EC 7.2.2.10]
  ATP2A1 (107541012): sarcoplasmic/endoplasmic reticulum calcium ATPase 1 [K05853; EC 7.2.2.10]
  PLCB4 (107536366): 1-phosphatidylinositol 4,5-bisphosphate phosphodiesterase beta-4 isoform X1 [K05858; EC 3.1.4.11]
  PLCB1 (107536369): 1-phosphatidylinositol 4,5-bisphosphate phosphodiesterase beta-1 [K05858; EC 3.1.4.11]
  PLCB3 (107539797): 1-phosphatidylinositol 4,5-bisphosphate phosphodiesterase beta-3 [K05858; EC 3.1.4.11]
  PLCB2 (107542967): 1-phosphatidylinositol 4,5-bisphosphate phosphodiesterase beta-2 [K05858; EC 3.1.4.11]
  VDAC1 (107525398): voltage-dependent anion-selective channel protein 1 [K05862]
  SLC25A5 (107529320): ADP/ATP translocase 2 [K05863]
  SLC25A31 (107529763): ADP/ATP translocase 4 [K05863]
  SLC25A4 (107535760): ADP/ATP translocase 1 [K05863]
  107542290: ADP\/ATP translocase 3-like [K05863]
  SLC25A6 (107543961): ADP\/ATP translocase 3 [K05863]
  PPID (107527544): peptidyl-prolyl cis-trans isomerase D [K05864; EC 5.2.1.8]
  MFN2 (107531559): mitofusin-2 [K06030; EC 3.6.5.-]
  PPP3R1 (107545969): calcineurin subunit B type 1 [K06268]
  ADRM1 (107529234): proteasomal ubiquitin receptor ADRM1 [K06691]
  PSMD9 (107541857): 26S proteasome regulatory subunit N4 [K06693]
  MTOR (107540994): serine/threonine-protein kinase mTOR [K07203; EC 2.7.11.1]
  TUBA8 (107524054): tubulin alpha-8 chain isoform X1 [K07374]
  TUBA4A (107524780): tubulin alpha-4A chain [K07374]
  107524827: tubulin alpha-1D chain-like [K07374]
  107528244: tubulin alpha-1B chain-like [K07374]
  107528245: tubulin alpha-1B chain isoform X1 [K07374]
  TUBA1C (107528246): tubulin alpha-1B chain isoform X1 [K07374]
  107530489: tubulin alpha-3 chain [K07374]
  107541660: tubulin alpha-1C chain-like [K07374]
  TUBAL3 (107542424): tubulin alpha chain-like 3 [K07374]
  TUBB6 (107525187): tubulin beta-6 chain [K07375]
  TUBB4A (107525682): tubulin beta-4A chain [K07375]
  TUBB1 (107529811): tubulin beta-1 chain isoform X1 [K07375]
  TUBB4B (107536203): tubulin beta-4B chain [K07375]
  TUBB3 (107536539): tubulin beta-3 chain [K07375]
  TUBB (107538495): tubulin beta chain [K07375]
  107540743: tubulin beta-2B chain [K07375]
  PRPH (107528147): peripherin [K07607]
  KRAS (107525258): GTPase KRas [K07827]
  NRAS (107545303): GTPase NRas [K07828]
  RAB1A (107545965): ras-related protein Rab-1A [K07874]
  RAB5A (107526355): ras-related protein Rab-5A [K07887]
  RAB8A (107534318): ras-related protein Rab-8A [K07901]
  RAB39B (107540228): Ras-related protein Rab-39B [K07925]
  NOX1 (107524025): NADPH oxidase 1 [K08008]
  ULK2 (107524513): serine/threonine-protein kinase ULK2 [K08269; EC 2.7.11.1]
  ATG13 (107530320): autophagy-related protein 13 isoform X1 [K08331]
  PIK3R4 (107546108): phosphoinositide 3-kinase regulatory subunit 4 [K08333; EC 2.7.11.1]
  BECN2 (107528319): beclin-2 [K08334]
  BECN1 (107528923): beclin-1 [K08334]
  HTRA2 (107529250): serine protease HTRA2, mitochondrial [K08669; EC 3.4.21.108]
  HSD17B10 (107542354): 3-hydroxyacyl-CoA dehydrogenase type-2 [K08683; EC 1.1.1.35, 1.1.1.178]
  107533212: cytochrome c [K08738]
  107536673: cytochrome c [K08738]
  CYCS (107540285): cytochrome c [K08738]
  UBB (107524502): polyubiquitin-C [K08770]
  UBC (107529683): ubiquitin B/C [K08770]
  LRRK2 (107528359): leucine-rich repeat serine/threonine-protein kinase 2 [K08844; EC 2.7.11.1]
  ARAF (107541381): serine/threonine-protein kinase A-Raf [K08845; EC 2.7.11.1]
  ERN1 (107530680): serine/threonine-protein kinase/endoribonuclease IRE1 [K08852; EC 2.7.11.1, 3.1.26.-]
  EIF2AK3 (107528720): eukaryotic translation initiation factor 2-alpha kinase 3 isoform X1 [K08860; EC 2.7.11.1]
  CSNK1A1 (107535234): casein kinase I isoform X1 [K08957; EC 2.7.11.1]
  CSNK1E (107544538): casein kinase I isoform X1 [K08960; EC 2.7.11.1]
  XBP1 (107526248): LOW QUALITY PROTEIN: X-box-binding protein 1 [K09027]
  ATF6 (107535122): cyclic AMP-dependent transcription factor ATF-6 alpha [K09054]
  TRAP1 (107535783): TNF receptor-associated protein 1 [K09488]
  HSPA5 (107535485): 78 kDa glucose-regulated protein [K09490; EC 5.6.1.10]
  PPIF (107523868): peptidyl-prolyl cis-trans isomerase F, mitochondrial [K09565; EC 5.2.1.8]
  KIF5B (107524403): kinesin-1 heavy chain isoform X1 [K10396; EC 5.6.1.3]
  KIF5C (107531755): kinesin heavy chain [K10396; EC 5.6.1.3]
  KIF5A (107546209): kinesin heavy chain [K10396; EC 5.6.1.3]
  KLC2 (107533608): kinesin light chain 2 [K10407]
  KLC3 (107536760): kinesin light chain 3 isoform X1 [K10407]
  KLC4 (107536929): kinesin light chain 4 isoform X1 [K10407]
  KLC1 (107538596): kinesin light chain 1 isoform X1 [K10407]
  DNAH7 (107523832): dynein heavy chain 7, axonemal [K10408]
  DNAH6 (107529238): dynein heavy chain 6, axonemal [K10408]
  DNAH10 (107529650): dynein heavy chain 10, axonemal [K10408]
  DNAH12 (107531465): dynein heavy chain 12, axonemal [K10408]
  DNAH17 (107532015): dynein heavy chain 17, axonemal [K10408]
  DNAH1 (107534803): dynein heavy chain 1, axonemal [K10408]
  DNAH11 (107540268): dynein heavy chain 11, axonemal [K10408]
  DNAH5 (107540530): dynein heavy chain 5, axonemal [K10408]
  DNAH14 (107543588): dynein heavy chain 14, axonemal [K10408]
  DNAH2 (107544493): dynein heavy chain 2, axonemal [K10408]
  DNAH9 (107544514): dynein heavy chain 9, axonemal [K10408]
  DNAH3 (107544813): dynein heavy chain 3, axonemal [K10408]
  DNAH8 (107545557): dynein heavy chain 8, axonemal [K10408]
  DNAI1 (107544881): dynein intermediate chain 1, axonemal isoform X1 [K10409]
  DNALI1 (107542133): axonemal dynein light intermediate polypeptide 1 [K10410]
  DNAL1 (107533478): dynein light chain 1, axonemal [K10411]
  DNAL4 (107531257): dynein light chain 4, axonemal isoform X1 [K10412]
  DCTN2 (107546191): dynactin subunit 2 isoform X1 [K10424]
  DCTN3 (107545044): dynactin subunit 3 isoform X1 [K10425]
  DCTN4 (107537867): dynactin subunit 4 isoform X1 [K10426]
  DCTN5 (107544742): dynactin subunit 5 [K10427]
  DCTN6 (107534096): dynactin subunit 6 [K10428]
  MAP1LC3B (107525472): microtubule-associated proteins 1A/1B light chain 3B [K10435]
  MAP1LC3A (107537212): microtubule-associated proteins 1A/1B light chain 3A [K10435]
  UBE2G1 (107528039): ubiquitin-conjugating enzyme E2 G1 [K10575; EC 2.3.2.23]
  UBE2J1 (107533438): ubiquitin-conjugating enzyme E2 J1 [K10578; EC 2.3.2.23]
  UBA7 (107529458): ubiquitin-like modifier-activating enzyme 7 [K10698; EC 6.2.1.45]
  VAPB (107529419): vesicle-associated membrane protein-associated protein B [K10707]
  SEM1 (107541742): 26S proteasome complex subunit DSS1 [K10881]
  DNAI2 (107540007): dynein intermediate chain 2, axonemal [K11143]
  NDUFB11 (107541449): NADH dehydrogenase (ubiquinone) 1 beta subcomplex subunit 11 [K11351]
  NDUFA12 (107544115): NADH dehydrogenase (ubiquinone) 1 alpha subcomplex subunit 12 [K11352]
  NDUFA13 (107535361): NADH dehydrogenase (ubiquinone) 1 alpha subcomplex subunit 13 [K11353]
  TOMM40L (107535098): mitochondrial import receptor subunit TOM40B isoform X1 [K11518]
  TOMM40 (107536799): mitochondrial import receptor subunit TOM40 homolog [K11518]
  DERL1 (107533169): derlin-1 [K11519]
  CDK5R1 (107533043): cyclin-dependent kinase 5 activator 1 [K11716]
  DLG4 (107544252): disks large homolog 4 isoform X1 [K11828]
  ATXN3 (107531595): ataxin-3 isoform X1 [K11863; EC 3.4.22.-]
  PTGS2 (107546245): prostaglandin G/H synthase 2 [K11987; EC 1.14.99.1]
  CHMP2B (107524608): charged multivesicular body protein 2b [K12192]
  TANK (107524265): TRAF family member-associated NF-kappa-B activator isoform X1 [K12650]
  FUS (107540822): RNA-binding protein FUS [K13098]
  NOS1 (107528483): nitric oxide synthase, brain [K13240; EC 1.14.13.39]
  NOS2 (107533063): nitric oxide synthase, inducible [K13241; EC 1.14.13.39]
  VCP (107544988): transitional endoplasmic reticulum ATPase [K13525]
  BAK1 (107541604): bcl-2 homologous antagonist/killer [K14021]
  SQSTM1 (107528430): sequestosome-1 isoform X1 [K14381]
  VDAC2 (107545842): voltage-dependent anion-selective channel protein 2 [K15040]
  VDAC3 (107523910): voltage-dependent anion-selective channel protein 3 isoform X1 [K15041]
  PDYN (107539342): proenkephalin-B [K15840]
  ACTR1A (107542624): alpha-centractin [K16575]
  ACTR1B (107543927): beta-centractin [K16575]
  ACTR10 (107525904): actin-related protein 10 isoform X1 [K16576]
  RB1CC1 (107526459): RB1-inducible coiled-coil protein 1 isoform X1 [K17589]
  ZFYVE1 (107533465): zinc finger FYVE domain-containing protein 1 isoform X1 [K17603]
  ATG14 (107525892): beclin 1-associated autophagy-related key regulator [K17889]
  ATG2B (107528082): autophagy-related protein 2 homolog B isoform X1 [K17906]
  ATG2A (107533647): autophagy-related protein 2 homolog A [K17906]
  WIPI1 (107528402): WD repeat domain phosphoinositide-interacting protein 1 [K17908]
  WIPI2 (107537602): WD repeat domain phosphoinositide-interacting protein 2 [K17908]
  AMBRA1 (107530323): activating molecule in BECN1-regulated autophagy protein 1 isoform X1 [K17985]
  SPG11 (107535810): spatacsin [K19026]
  PRKCB (107544745): protein kinase C beta type [K19662; EC 2.7.11.13]
  PRKCG (107540426): protein kinase C gamma type [K19663; EC 2.7.11.13]
  AGER (107538992): receptor for advanced glycosylation end products [K19722]
  ATG101 (107528161): autophagy-related protein 101 [K19730]
  OPTN (107530241): optineurin [K19946]
  SIGMAR1 (107544875): sigma non-opioid intracellular receptor [K20719]
  MCU (107545816): calcium uniporter protein, mitochondrial [K20858]
  NRBF2 (107543347): nuclear receptor-binding factor 2 [K21246]
  MFN1 (107541104): mitofusin-1 isoform X1 [K21356; EC 3.6.5.-]
  ULK1 (107529676): serine/threonine-protein kinase ULK1 [K21357; EC 2.7.11.1]
  CYBB (107540071): cytochrome b-245 heavy chain [K21421; EC 1.-.-.-]
  NOX4 (107532448): NADPH oxidase 4 [K21423; EC 1.6.3.-]
  FIG4 (107540713): phosphatidylinositol 3,5-bisphosphate 5-phosphatase [K22913; EC 3.1.3.-]
  TARDBP (107540996): TAR DNA-binding protein 43 [K23600]
  C9orf72 (107543093): guanine nucleotide exchange protein C9orf72 [K23609]
  WDR41 (107535073): WD repeat-containing protein 41 [K23610]
  SMCR8 (107524527): guanine nucleotide exchange protein SMCR8 [K23611]
  ATXN1L (107524216): ataxin-1 [K23616]
  ATXN1 (107531261): ataxin-1 [K23616]
  ATXN2 (107529605): ataxin-2 [K23625]
  ATXN2L (107541015): ataxin-2 [K23625]
  SPTBN2 (107533592): spectrin beta chain, non-erythrocytic 2 [K23932]
